A KEGG organism pathway
Organism: Ferruginibacter lapsinanis (Prokaryotes > Bacteria > Bacteroidota > Ferruginibacter)
Genes are placed on KEGG's reference pathway by orthology. The organism may not use every step.
Only part of this genome's gene assignments is listed here.

Reaction sequence 1
Step 1: Pyruvate => (S)-2-Acetolactate. (S)-2-Acetolactate + CO2 <=> 2 Pyruvate (R00226, EC 2.2.1.6). Catalysed by acetolactate synthase I/II/III large subunit: ilvB (LK994_10985); acetolactate synthase I/III small subunit: ilvN (LK994_10990).
Step 2: (S)-2-Acetolactate <=> 3-Hydroxy-3-methyl-2-oxobutanoic acid (R05071, EC 1.1.1.86). Catalysed by ketol-acid reductoisomerase: ilvC (LK994_10995).
Step 3: 3-Hydroxy-3-methyl-2-oxobutanoic acid <=> (R)-2,3-Dihydroxy-3-methylbutanoate. (R)-2,3-Dihydroxy-3-methylbutanoate + NADP+ <=> 3-Hydroxy-3-methyl-2-oxobutanoic acid + NADPH + H+ (R04440, EC 1.1.1.86). Catalysed by ketol-acid reductoisomerase: ilvC.
* Alternative to steps 2-3: (S)-2-Acetolactate => (R)-2,3-Dihydroxy-3-methylbutanoate. (R)-2,3-Dihydroxy-3-methylbutanoate + NADP+ <=> (S)-2-Acetolactate + NADPH + H+ (R04439, EC 1.1.1.86). Catalysed by ketol-acid reductoisomerase: ilvC.
Step 4: (R)-2,3-Dihydroxy-3-methylbutanoate => 3-Methyl-2-oxobutanoic acid. (R)-2,3-Dihydroxy-3-methylbutanoate <=> 3-Methyl-2-oxobutanoic acid + H2O (R04441, EC 4.2.1.9). Catalysed by dihydroxy-acid dehydratase: ilvD (LK994_10980).
Step 5: 3-Methyl-2-oxobutanoic acid => L-Valine. L-Valine + 2-Oxoglutarate <=> 3-Methyl-2-oxobutanoic acid + L-Glutamate (R01214, EC 2.6.1.42). Catalysed by branched-chain amino acid aminotransferase: LK994_07745, LK994_09880.
Step 6: New starting compound: 2-Oxobutanoate => (S)-2-Aceto-2-hydroxybutanoate. Pyruvate + 2-Oxobutanoate <=> (S)-2-Aceto-2-hydroxybutanoate + CO2 (R08648, EC 2.2.1.6). Catalysed by acetolactate synthase I/II/III large subunit: ilvB; acetolactate synthase I/III small subunit: ilvN.
Step 7: (S)-2-Aceto-2-hydroxybutanoate <=> (R)-3-Hydroxy-3-methyl-2-oxopentanoate (R05069, EC 1.1.1.86). Catalysed by ketol-acid reductoisomerase: ilvC.
Step 8: (R)-3-Hydroxy-3-methyl-2-oxopentanoate <=> (R)-2,3-Dihydroxy-3-methylpentanoate. (R)-2,3-Dihydroxy-3-methylpentanoate + NADP+ <=> (R)-3-Hydroxy-3-methyl-2-oxopentanoate + NADPH + H+ (R05068, EC 1.1.1.86). Catalysed by ketol-acid reductoisomerase: ilvC.
Step 9: (R)-2,3-Dihydroxy-3-methylpentanoate => (S)-3-Methyl-2-oxopentanoic acid. (R)-2,3-Dihydroxy-3-methylpentanoate <=> (S)-3-Methyl-2-oxopentanoic acid + H2O (R05070, EC 4.2.1.9). Catalysed by dihydroxy-acid dehydratase: ilvD.
Step 10: (S)-3-Methyl-2-oxopentanoic acid => L-Isoleucine. L-Isoleucine + 2-Oxoglutarate <=> (S)-3-Methyl-2-oxopentanoic acid + L-Glutamate (R02199, EC 2.6.1.42). Catalysed by branched-chain amino acid aminotransferase: LK994_07745, LK994_09880.

Reaction sequence 2
Step 1: Pyruvate => (R)-2-Methylmalate. Acetyl-CoA + Pyruvate + H2O <=> (R)-2-Methylmalate + CoA (R07399, EC 2.3.3.21). Catalysed by (R)-citramalate synthase: LK994_05805.
Step 2: (R)-2-Methylmalate => 2-Methylmaleate. (R)-2-Methylmalate <=> 2-Methylmaleate + H2O (R03896, EC 4.2.1.35). Catalysed by 3-isopropylmalate/(R)-2-methylmalate dehydratase large subunit: leuC (LK994_05820); 3-isopropylmalate/(R)-2-methylmalate dehydratase small subunit: leuD (LK994_05810).
Step 3: 2-Methylmaleate => D-erythro-3-Methylmalate. 2-Methylmaleate + H2O <=> D-erythro-3-Methylmalate (R03898, EC 4.2.1.35). Catalysed by 3-isopropylmalate/(R)-2-methylmalate dehydratase large subunit: leuC; 3-isopropylmalate/(R)-2-methylmalate dehydratase small subunit: leuD.
Step 4: D-erythro-3-Methylmalate => 2-Oxobutanoate. 2-Oxobutanoate + CO2 + NADH + H+ <=> D-erythro-3-Methylmalate + NAD+ (R00994, EC 1.1.1.85). Catalysed by 3-isopropylmalate dehydrogenase: leuB (LK994_05800), leuB (LK994_10975).

Reaction sequence 3
Step 1: 3-Methyl-2-oxobutanoic acid + Acetyl-CoA => alpha-Isopropylmalate. alpha-Isopropylmalate + CoA <=> Acetyl-CoA + 3-Methyl-2-oxobutanoic acid + H2O (R01213, EC 2.3.3.13). Catalysed by 2-isopropylmalate synthase: LK994_10965.
Step 2: alpha-Isopropylmalate <=> (2R,3S)-3-Isopropylmalate. alpha-Isopropylmalate <=> 2-Isopropylmaleate + H2O (R03968, EC 4.2.1.33). Catalysed by 3-isopropylmalate/(R)-2-methylmalate dehydratase large subunit: leuC; 3-isopropylmalate/(R)-2-methylmalate dehydratase small subunit: leuD. Then: (2R,3S)-3-Isopropylmalate <=> 2-Isopropylmaleate + H2O (R04001, EC 4.2.1.33). Catalysed by 3-isopropylmalate/(R)-2-methylmalate dehydratase large subunit: leuC; 3-isopropylmalate/(R)-2-methylmalate dehydratase small subunit: leuD.
Step 3: (2R,3S)-3-Isopropylmalate => 4-Methyl-2-oxopentanoate. (2R,3S)-3-Isopropylmalate + NAD+ <=> (2S)-2-Isopropyl-3-oxosuccinate + NADH + H+ (R04426, EC 1.1.1.85). Catalysed by 3-isopropylmalate dehydrogenase: leuB. Then: 4-Methyl-2-oxopentanoate + CO2 <=> (2S)-2-Isopropyl-3-oxosuccinate (R01652). Non-enzymatic.

Further reactions
* L-Threonine => 2-Oxobutanoate. L-Threonine <=> 2-Oxobutanoate + Ammonia (R00996, EC 4.3.1.19). Catalysed by threonine dehydratase: ilvA (LK994_11000).
* L-Leucine <=> 4-Methyl-2-oxopentanoate. L-Leucine + 2-Oxoglutarate <=> 4-Methyl-2-oxopentanoate + L-Glutamate (R01090, EC 2.6.1.42). Catalysed by branched-chain amino acid aminotransferase: LK994_07745, LK994_09880.

The pathway described above: Valine, leucine and isoleucine biosynthesis - Ferruginibacter lapsinanis
KEGG pathway flp00290
Class: Metabolism > Amino acid metabolism

Modules complete in this genome
* Valine/isoleucine biosynthesis, pyruvate => valine / 2-oxobutanoate => isoleucine (M00019)
* Isoleucine biosynthesis, pyruvate => 2-oxobutanoate (M00535)
* Isoleucine biosynthesis, threonine => 2-oxobutanoate => isoleucine (M00570)
* Leucine biosynthesis, 2-oxoisovalerate => 2-oxoisocaproate (M00432)
